AGORA2 Paeniclostridium sordellii DA108: Glutamate metabolism
Organism: Paeniclostridium sordellii DA108
8 reactions and 14 genes.
Reactions are grouped by the subsystem they have in other AGORA2 strains.

1. glutamate racemase, EC 5.1.1.3
   D-Glutamate ⇌ L-glutamate  (cytoplasm)
   Genes: Paeniclostridium_sordellii_DA108__.RAST.CDS.3448

2. L-Alanine Transaminase, EC 2.6.1.2
   2-Oxoglutarate + L-alanine ⇌ L-glutamate + Pyruvate  (cytoplasm)

3. Glutamine Synthetase, EC 6.3.1.2
   ATP + L-glutamate + Ammonium → ADP + L-glutamine + proton + hydrogenphosphate  (cytoplasm)
   Genes: Paeniclostridium_sordellii_DA108__.RAST.CDS.2349

4. glutaminase, EC 1.4.1.13, 1.4.7.1, 3.5.1.2, 3.5.1.38, 4.3.3.6, 6.3.4.2, 6.3.5.2, 6.3.5.4, 6.3.5.5
   L-glutamine + Water → L-glutamate + Ammonium  (cytoplasm)
   Genes: Paeniclostridium_sordellii_DA108__.RAST.CDS.3112 or Paeniclostridium_sordellii_DA108__.RAST.CDS.956

5. Glutamate Decarboxylase, EC 4.1.1.15
   L-glutamate + proton → 4-Aminobutanoate + Carbon dioxide  (cytoplasm)
   Genes: Paeniclostridium_sordellii_DA108__.RAST.CDS.1947 or Paeniclostridium_sordellii_DA108__.RAST.CDS.2294 or Paeniclostridium_sordellii_DA108__.RAST.CDS.1444 or Paeniclostridium_sordellii_DA108__.RAST.CDS.2904 or Paeniclostridium_sordellii_DA108__.RAST.CDS.2886 or Paeniclostridium_sordellii_DA108__.RAST.CDS.1442 or Paeniclostridium_sordellii_DA108__.RAST.CDS.1945

6. glutamate dehydrogenase (NAD), EC 1.4.1.4
   L-glutamate + Water + Nicotinamide adenine dinucleotide → 2-Oxoglutarate + proton + Nicotinamide adenine dinucleotide - reduced + Ammonium  (cytoplasm)
   Genes: Paeniclostridium_sordellii_DA108__.RAST.CDS.3308

7. L-Glutamate:NADP+ oxidoreductase (transaminating), EC 1.4.1.13
   2 L-glutamate + Nicotinamide adenine dinucleotide phosphate ⇌ 2-Oxoglutarate + L-glutamine + proton + Nicotinamide adenine dinucleotide phosphate - reduced  (cytoplasm)
   Genes: Paeniclostridium_sordellii_DA108__.RAST.CDS.1271 and Paeniclostridium_sordellii_DA108__.RAST.CDS.2337

8. 1-pyrroline-5-carboxylate dehydrogenase, EC 1.5.1.12
   1-Pyrroline-5-carboxylate + 2 Water + Nicotinamide adenine dinucleotide → L-glutamate + proton + Nicotinamide adenine dinucleotide - reduced  (cytoplasm)

Genes: Paeniclostridium_sordellii_DA108__.RAST.CDS.2349, Paeniclostridium_sordellii_DA108__.RAST.CDS.1947, Paeniclostridium_sordellii_DA108__.RAST.CDS.2294, Paeniclostridium_sordellii_DA108__.RAST.CDS.1444, Paeniclostridium_sordellii_DA108__.RAST.CDS.2904, Paeniclostridium_sordellii_DA108__.RAST.CDS.2886, Paeniclostridium_sordellii_DA108__.RAST.CDS.1442, Paeniclostridium_sordellii_DA108__.RAST.CDS.1945, Paeniclostridium_sordellii_DA108__.RAST.CDS.3308, Paeniclostridium_sordellii_DA108__.RAST.CDS.3112, Paeniclostridium_sordellii_DA108__.RAST.CDS.956, Paeniclostridium_sordellii_DA108__.RAST.CDS.1271, Paeniclostridium_sordellii_DA108__.RAST.CDS.2337, Paeniclostridium_sordellii_DA108__.RAST.CDS.3448